Organism: Arabidopsis thaliana
Source: MapMan bin assignment (MapMan store resource 532)

Genes assigned to this bin (1):
- AT4G12790 (P-loop containing nucleoside triphosphate hydrolases superfamily protein)

MapMan bin: RNA biosynthesis > RNA polymerase II-dependent transcription > RNA polymerase-II assembly and nuclear import > nuclear import factor (GPN3)
Identifier: 15.3.1.5
Parent bin: RNA biosynthesis > RNA polymerase II-dependent transcription > RNA polymerase-II assembly and nuclear import
